Galactose metabolism in Parvibaculum sedimenti

Class: Carbohydrate metabolism. Proteins placed by automatic annotation (unreviewed entries).

Member: UDP-glucose 4-epimerase (EC 5.1.3.2). Genes: galE (F2P47_06370, A0A6N6VNE5), galE (F2P47_02450, A0A6N6VRP9)
  UDP-alpha-D-glucose = UDP-alpha-D-galactose [RHEA:22168]
